# Cell cycle organisation > organelle division > plastid division > FtsZ prokaryotic-tubulin filaments

Organism: Saccharum spontaneum
Source: MapMan bin assignment (PLAZA 5.0)

Cell cycle organisation > organelle division > plastid division > FtsZ prokaryotic-tubulin filaments > component FtsZ1 (1):
- Sspon.05G0001530-1A

Cell cycle organisation > organelle division > plastid division > FtsZ prokaryotic-tubulin filaments > component FtsZ2 (4):
Sspon.07G0006910-1A, Sspon.07G0006910-1P, Sspon.07G0006910-2B, Sspon.07G0006910-3C

Identifier: 13.6.1.1
Parent bin: Cell cycle organisation > organelle division > plastid division
Child terms with annotated genes: Cell cycle organisation > organelle division > plastid division > FtsZ prokaryotic-tubulin filaments > component FtsZ1 (1); Cell cycle organisation > organelle division > plastid division > FtsZ prokaryotic-tubulin filaments > component FtsZ2 (4)
